One subsystem of Gut microbiome atlas model msp_0755c, a genome-scale metabolic model of unclassified Clostridiales 5 (metagenomic species pangenome msp_0755c): 15 reactions.
The model file names no subsystems; reactions are grouped by the subsystem or pathway that their identifiers have in BiGG, VMH, KEGG or MetaCyc, so a group may be only a fragment of its pathway.

1. ATP:L-aspartate 4-phosphotransferase, EC 2.7.2.4
   ATP + L-Aspartate + H+ <=> ADP + 4-Phospho-L-aspartate  (cytosol)

2. L-Aspartate-4-semialdehyde:NADP+ oxidoreductase (phosphorylating), EC 1.2.1.11
   NADP + Phosphate + L-Aspartate4-semialdehyde <=> NADPH + 4-Phospho-L-aspartate  (cytosol)

3. L-Cystathionine Lysteine-lyase (deaminating), EC 4.4.1.1
   H2O + Cystathionine <=> NH3 + L-Cysteine + 2-Oxobutyrate  (cytosol)

4. O-Phospho-L-homoserine phospho-lyase (adding water), EC 4.2.3.1, 4.2.99.2
   H2O + O-Phospho-L-homoserine => Phosphate + H+ + L-Threonine  (cytosol)

5. L-threonine ammonia-lyase, EC 4.3.1.19
   L-Threonine => NH3 + 2-Oxobutyrate  (cytosol)

6. 3-Phosphoserine:2-oxoglutarate aminotransferase, EC 2.6.1.52
   2-Oxoglutarate + phosphoserine <=> L-Glutamate + 3-Phosphonooxypyruvate  (cytosol)

7. Glycine:2-oxoglutarate aminotransferase, EC 2.6.1.4
   2-Oxoglutarate + Glycine <=> L-Glutamate + Glyoxalate  (cytosol)

8. 3-Phospho-D-glycerate:NAD+ 2-oxidoreductase, EC 1.1.1.95
   NADH + H+ + 3-Phosphonooxypyruvate => NAD + 3-Phosphoglycerate  (cytosol)

9. L-Allothreonine acetaldehyde-lyase, EC 4.1.2.5
   L-Allothreonine => Glycine + Acetaldehyde  (cytosol)

10. L-Threonine acetaldehyde-lyase, EC 4.1.2.5
   Glycine + Acetaldehyde => L-Threonine  (cytosol)

11. 5,10-Methylenetetrahydrofolate:glycine hydroxymethyltransferase, EC 2.1.2.1
   H2O + Glycine + 5-10-Methylenetetrahydrofolate <=> L-Serine + Tetrahydrofolate  (cytosol)

12. L-serine ammonia-lyase, EC 4.2.1.13, 4.3.1.15, 4.3.1.17, 4.3.1.19
   L-Serine => NH3 + Pyruvate  (cytosol)

13. dihydrolipoylprotein:NAD+ oxidoreductase, EC 1.8.1.4
   NAD + Dihydrolipolprotein <=> NADH + H+ + Lipoylprotein  (cytosol)

14. choline dehydrogenase, EC 1.1.1.1
   NADH + H+ + Betaine aldehyde => NAD + Choline  (cytosol)

15. rxn12191, EC 1.1.1.1
   NADPH + H+ + Betaine aldehyde => NADP + Choline  (cytosol)

Subsystem: Glycine, serine and threonine metabolism